Fatty acids biosynthesis in Candidatus Rhabdochlamydia porcellionis 15C

Genome GCF_015356815.2 (Chlamydiota); 10 of 15 orthologous groups present.

- AccA, Acetyl-CoA carboxylase alpha subunit (COG0825; EC 6.4.1.2): RHAB15C_RS04270 (WP_194845369.1, 323 aa)
  hydrogencarbonate + acetyl-CoA + ATP = malonyl-CoA + ADP + phosphate + H(+)
- AccB, Biotin carboxyl carrier protein (COG0511): RHAB15C_RS04845 (WP_246587534.1, 167 aa)
- AccD, Acetyl-CoA carboxylase beta subunit (COG0777; EC 6.4.1.2): RHAB15C_RS01480 (WP_194845467.1, 315 aa)
  hydrogencarbonate + acetyl-CoA + ATP = malonyl-CoA + ADP + phosphate + H(+)
- FabD, Malonyl CoA-acyl carrier protein transacylase (COG0331; EC 2.3.1.39): RHAB15C_RS04190 (WP_194845386.1, 318 aa)
  holo-[ACP] + malonyl-CoA = malonyl-[ACP] + CoA
- FabH, 3-oxoacyl-[acyl-carrier-protein] synthase III (COG0332; EC 2.3.1.41;EC 2.3.1.180): RHAB15C_RS04195 (WP_194845385.1, 342 aa)
  a fatty acyl-[ACP] + malonyl-[ACP] + H(+) = a 3-oxoacyl-[ACP] + holo-[ACP] + CO2; malonyl-[ACP] + acetyl-CoA + H(+) = 3-oxobutanoyl-[ACP] + CO2 + CoA
- FabG, 3-oxoacyl-[acyl-carrier-protein] reductase (COG1028; EC 1.1.1.100): RHAB15C_RS04185 (WP_194845387.1, 251 aa)
  a (3R)-hydroxyacyl-[ACP] + NADP(+) = a 3-oxoacyl-[ACP] + NADPH + H(+)
- FabA, 3-hydroxymyristoyl/3-hydroxydecanoyl-[acyl carrier protein] dehydratase (COG0764; EC 4.2.1.59): RHAB15C_RS00900 (WP_194845569.1, 155 aa)
  a (3R)-hydroxyacyl-[ACP] = a (2E)-enoyl-[ACP] + H2O
- FabI, Enoyl-[acyl-carrier-protein] reductase (COG0623; EC 1.3.1.9): RHAB15C_RS02940 (WP_194845729.1, 304 aa)
  a 2,3-saturated acyl-[ACP] + NAD(+) = a (2E)-enoyl-[ACP] + NADH + H(+)
- FabB, 3-oxoacyl-[acyl-carrier-protein] synthase (COG0304; EC 2.3.1.41): RHAB15C_RS02025 (WP_194844957.1, 417 aa)
  a fatty acyl-[ACP] + malonyl-[ACP] + H(+) = a 3-oxoacyl-[ACP] + holo-[ACP] + CO2
- AcpP, Acyl carrier protein (COG0236): RHAB15C_RS02050 (WP_194844952.1, 911 aa), RHAB15C_RS04180 (WP_281422340.1, 95 aa)
Not found in this genome: AccC (COG0439), PaaJ (COG0183), FadB (COG1250), CaiD (COG1024), CaiA (COG1960)
